Protein translocation > mitochondrion
Salvia bowleyana, MapMan bin assignment (PLAZA 5.0)

Identifier: 23.2
Parent bin: Protein translocation
Child terms with annotated genes: Protein translocation > mitochondrion > outer mitochondrion membrane TOM translocation system (7); Protein translocation > mitochondrion > outer mitochondrion membrane SAM insertion system (3); Protein translocation > mitochondrion > inner mitochondrion membrane TIM translocation system (14); Protein translocation > mitochondrion > inner mitochondrion membrane TIM22 insertion system (5); Protein translocation > mitochondrion > inner mitochondrion membrane presequence-dependent insertion system (3)

Protein translocation > mitochondrion > outer mitochondrion membrane TOM translocation system (7):
- SalBow6G3362
- SalBow4G1010
- SalBow6G3871
- SalBow5G1850
- SalBow7G2550
- SalBow4G2851
- SalBow5G5086

Protein translocation > mitochondrion > outer mitochondrion membrane SAM insertion system (3):
- SalBow7G0268
- SalBow3G2537
- SalBow7G3904

Protein translocation > mitochondrion > inner mitochondrion membrane TIM translocation system (14):
SalBow4G1966, SalBow1G3185, SalBow6G0397, SalBow7G3015, SalBow1G8089, SalBow8G2437, SalBow3G3785, SalBow3G0379, SalBow7G0882, SalBow5G2896, SalBow5G1414, SalBow6G1020, SalBow5G2512, SalBow5G5418

Protein translocation > mitochondrion > inner mitochondrion membrane TIM22 insertion system (5):
- SalBow5G2575
- SalBow2G1777
- SalBow5G1462
- SalBow5G1663
- SalBow1G6960

Protein translocation > mitochondrion > inner mitochondrion membrane presequence-dependent insertion system (3):
SalBow1G0779, SalBow1G4018, SalBow8G0465
